D-glycero-D-manno-heptose 7-phosphate biosynthesis in Rhodovastum atsumiense

Class: Carbohydrate biosynthesis. Proteins placed by automatic annotation (unreviewed entries).

Sub-pathway: D-glycero-alpha-D-manno-heptose 7-phosphate and D-glycero-beta-D-manno-heptose 7-phosphate from sedoheptulose 7-phosphate
Step 1 of 1: D-sedoheptulose-7-phosphate isomerase (EC 5.3.1.28). Genes: gmhA (F1189_17705, A0A5M6IR54)
  2 D-sedoheptulose 7-phosphate = D-glycero-alpha-D-manno-heptose 7-phosphate + D-glycero-beta-D-manno-heptose 7-phosphate [RHEA:27489]
